D-glucarate degradation in Planotetraspora mira

Class: Carbohydrate acid metabolism. Proteins placed by automatic annotation (unreviewed entries).

Sub-pathway: 2,5-dioxopentanoate from D-glucarate
Step 2 of 2: 5-dehydro-4-deoxyglucarate dehydratase (EC 4.2.1.41). Genes: Pmi06nite_67060 (A0A8J3TVS3), Pmi06nite_67020 (A0A8J3X9U3)
  5-dehydro-4-deoxy-D-glucarate + H(+) = 2,5-dioxopentanoate + CO2 + H2O [RHEA:24608]
